EMBL GEMs Pseudonocardia autotrophica DSM 43083: Membrane Metabolism
Organism: Pseudonocardia autotrophica DSM 43083
10 reactions and 3 genes.
The model file names no subsystems; reactions are grouped by the subsystem or pathway that their identifiers have in BiGG, VMH, KEGG or MetaCyc, so a group may be only a fragment of its pathway.

- 3 H+ + (S)-Methylmalonyl-CoA + 2 NADPH + Arachidic acid → CO2 + CoA + H2O + 2 NADP+ + Methyl behenic acid in the cytosol. FASm220, encoded by WP_073576237.1.
- 3 H+ + (S)-Methylmalonyl-CoA + 2 NADPH + Methyl behenic acid → CO2 + CoA + H2O + 2 NADP+ + Dimethyl lignoceric acid in the cytosol. FASm240, encoded by WP_073576237.1.
- 3 H+ + (S)-Methylmalonyl-CoA + 2 NADPH + Dimethyl lignoceric acid → CO2 + CoA + H2O + 2 NADP+ + Tri-methyl hexacosanoate in the cytosol. FASm260, encoded by WP_073576237.1.
- 3 H+ + (S)-Methylmalonyl-CoA + 2 NADPH + Tri-methyl hexacosanoate → CO2 + CoA + H2O + 2 NADP+ + Tetra-methyl octacosanoate in the cytosol. FASm280, encoded by WP_073576237.1.
- 2 H+ + 2 Tetra-methyl octacosanoate + Phthiocerol A → 2 H2O + Phthiocerol dimycocerosate A (Mtb) in the cytosol. PDIMAS, encoded by WP_073577621.1.
- Acyl carrier protein + Arachidyl coenzyme A ⇌ CoA + Eicosanoyl-ACP (n-C20:0) in the cytosol. ARACHTA, no gene assigned.
- 14 H+ + 2 Malonyl-CoA + 2 (S)-Methylmalonyl-CoA + 10 NADPH + Eicosanoyl-ACP (n-C20:0) → 2 CO2 + 4 CoA + 5 H2O + 10 NADP+ + Phthiocerol precursor bound ACP in the cytosol. PREPTHS, no gene assigned.
- H2O + Phthiocerol precursor bound ACP → Acyl carrier protein + H+ + Phthiocerol precursor in the cytosol. PREPHACPH, encoded by WP_073575126.1.
- H+ + Phthiocerol precursor → CO2 + Phthiodolone in the cytosol. PHTHDLS, no gene assigned.
- S-Adenosyl-L-methionine + NADPH + Phthiodolone → S-Adenosyl-L-homocysteine + NADP+ + Phthiocerol A in the cytosol. PHTHS, no gene assigned.